Organism: Natronomonas pharaonis DSM 2160, genome GCF_000026045.1 (Euryarchaeota); 18 of 33 orthologous groups of one pathway present.

- RplA, Ribosomal protein L1 (COG0081): NP_RS10985 (WP_011323932.1, 212 aa)
- RplB, Ribosomal protein L2 (COG0090): NP_RS11980 (WP_011324133.1, 243 aa)
- RplC, Ribosomal protein L3 (COG0087): NP_RS11965 (WP_011324130.1, 336 aa)
- RplD, Ribosomal protein L4 (COG0088): NP_RS11970 (WP_011324131.1, 248 aa)
- RplE, Ribosomal protein L5 (COG0094): NP_RS12030 (WP_011324143.1, 176 aa)
- RplF, Ribosomal protein L6P/L9E (COG0097): NP_RS12045 (WP_011324146.1, 177 aa)
- RplJ, Ribosomal protein L10 (COG0244): NP_RS10980 (WP_011323931.1, 354 aa)
- RplK, Ribosomal protein L11 (COG0080): NP_RS10990 (WP_011323933.1, 163 aa)
- RplM, Ribosomal protein L13 (COG0102): NP_RS07015 (WP_011323135.1, 144 aa)
- RplN, Ribosomal protein L14 (COG0093): NP_RS12015 (WP_011324140.1, 132 aa)
- RplO, Ribosomal protein L15 (COG0200): NP_RS12075 (WP_049939723.1, 164 aa)
- RplP, Ribosomal protein L16/L10AE (COG0197): NP_RS01065 (WP_011321937.1, 177 aa)
- RplR, Ribosomal protein L18 (COG0256): NP_RS12060 (WP_011324149.1, 184 aa)
- RplV, Ribosomal protein L22 (COG0091): NP_RS11990 (WP_011324135.1, 154 aa)
- RplW, Ribosomal protein L23 (COG0089): NP_RS11975 (WP_011324132.1, 82 aa)
- RplX, Ribosomal protein L24 (COG0198): NP_RS12020 (WP_011324141.1, 120 aa)
- RpmC, Ribosomal protein L29 (COG0255): NP_RS12000 (WP_011324137.1, 69 aa)
- RpmD, Ribosomal protein L30/L7E (COG1841): NP_RS12070 (WP_011324151.1, 154 aa)
Not found in this genome: RplI (COG0359), RplL (COG0222), RplQ (COG0203), RplS (COG0335), RplT (COG0292), RplU (COG0261), RplY (COG1825), RpmA (COG0211), RpmB (COG0227), RpmE (COG0254), RpmF (COG0333), RpmG (COG0267), RpmH (COG0230), RpmI (COG0291), RpmJ (COG0257)

Pathway or system: Ribosome 50S subunit.
